Lipid metabolism > sphingolipid biosynthesis > delta-4 sphingolipid desaturase (DSD)
Magnolia biondii, MapMan bin assignment (PLAZA 5.0)

Identifier: 5.4.5
Parent bin: Lipid metabolism > sphingolipid biosynthesis

Genes assigned to this bin (1):
- MBI18_g16999_MAGBIO
